Chromatin organisation > post-translational histone modification > histone lysine methylation > JmjC group histone demethylase activities > histone demethylase (PKDM7)
Glycine max, MapMan bin assignment (PLAZA 5.0)

Identifier: 12.3.3.8.4
Parent bin: Chromatin organisation > post-translational histone modification > histone lysine methylation > JmjC group histone demethylase activities

Genes assigned to this bin (7):
LOC100809262, LOC100781830, LOC100800271, LOC100814590, LOC100801775, LOC100784581, LOC100804864
